Ascorbate and aldarate metabolism - Typha angustifolia (narrow-leaf cattail)
KEGG pathway tang00053
Organism: Typha angustifolia (narrow-leaf cattail) (Eukaryotes > Plants > Monocots > Cattail family)
The steps and any description are KEGG's general ones. This genome's genes are matched to them by orthology.
Only part of this genome's gene assignments is listed here.
Class: Metabolism > Carbohydrate metabolism

## UDP-GlcA biosynthesis, myo-inositol => GlcA => UDP-GlcA (module M00994, complete in this genome)
1. myo-Inositol => D-Glucuronate. Reaction R01184.
2. D-Glucuronate <=> D-Glucuronate 1-phosphate. ATP + D-Glucuronate <=> ADP + D-Glucuronate 1-phosphate (R01476, EC 2.7.1.43). Catalysed by glucuronokinase: 140761334.
3. D-Glucuronate 1-phosphate => UDP-glucuronate. UTP + D-Glucuronate 1-phosphate <=> Diphosphate + UDP-glucuronate (R01381, EC 2.7.7.64). Catalysed by UDP-sugar pyrophosphorylase: 140778827.

## Ascorbate biosynthesis, plants, fructose-6P => ascorbate (module M00114, partly present)
1. D-Fructose 6-phosphate => D-Mannose 6-phosphate. D-Mannose 6-phosphate <=> D-Fructose 6-phosphate (R00772, EC 5.3.1.8). Catalysed by mannose-6-phosphate isomerase: 140768703.
2. D-Mannose 6-phosphate => D-Mannose 1-phosphate. Reaction R01818.
3. D-Mannose 1-phosphate => GDP-mannose. Reaction R00885.
4. GDP-mannose <=> GDP-L-galactose (R00889, EC 5.1.3.18). Catalysed by GDP-D-mannose 3', 5'-epimerase: 140772900.
5. GDP-L-galactose => beta-L-Galactose 1-phosphate. Reaction R07678.
6. beta-L-Galactose 1-phosphate => L-Galactose. beta-L-Galactose 1-phosphate + H2O <=> L-Galactose + Orthophosphate (R07674, EC 3.1.3.93). Catalysed by inositol-phosphate phosphatase / L-galactose 1-phosphate phosphatase: 140762360.
7. L-Galactose => L-Galactono-1,4-lactone. L-Galactose + NAD+ <=> L-Galactono-1,4-lactone + NADH + H+ (R07675, EC 1.1.1.316). Catalysed by L-galactose dehydrogenase: 140773658.
8. L-Galactono-1,4-lactone => Ascorbate. L-Galactono-1,4-lactone + 2 Ferricytochrome c <=> Ascorbate + 2 Ferrocytochrome c + 2 H+ (R00640, EC 1.3.2.3). Catalysed by L-galactono-1,4-lactone dehydrogenase: 140775396.

## Further reactions
- L-Gulono-1,4-lactone => L-xylo-Hexulonolactone. L-Gulono-1,4-lactone + Oxygen <=> L-xylo-Hexulonolactone + Hydrogen peroxide (R03184, EC 1.1.3.8). Catalysed by L-gulonolactone oxidase: 140768148, 140777156.
- UDP-glucuronate <=> UDP-D-galacturonate (R01385, EC 5.1.3.6). Catalysed by UDP-glucuronate 4-epimerase: 140760005, 140777184.
- D-Glucuronolactone <=> D-Glucarate. D-Glucuronolactone + NAD+ + 2 H2O <=> D-Glucarate + NADH + H+ (R02957, EC 1.2.1.3). Catalysed by aldehyde dehydrogenase family 7 member A1: 140760075.
- Ascorbate => Dehydroascorbate. Ascorbate + 2 Ferricytochrome c <=> Dehydroascorbate + 2 Ferrocytochrome c + 2 H+ (R07679, EC 1.3.2.3). Catalysed by L-galactono-1,4-lactone dehydrogenase: 140775396.
- GDP-mannose <=> GDP-L-gulose (R07672, EC 5.1.3.18). Catalysed by GDP-D-mannose 3', 5'-epimerase: 140772900.
- GDP-L-gulose <=> GDP-L-galactose (R07673, EC 5.1.3.-). Catalysed by GDP-D-mannose 3', 5'-epimerase: 140772900.

## Modules complete in this genome
- UDP-GlcA/GalA biosynthesis, UDP-Glc => UDP-GlcA => UDP-GalA (M00999)
- UDP-GlcA biosynthesis, myo-inositol => GlcA => UDP-GlcA (M00994)
